EMBL GEMs Weissella bombi R 53094: Cysteine Metabolism
Organism: Weissella bombi R 53094
3 reactions and 3 genes.
The model file names no subsystems; reactions are grouped by the subsystem or pathway that their identifiers have in BiGG, VMH, KEGG or MetaCyc, so a group may be only a fragment of its pathway.

reaction | equation | compartment | EC | gene rule | PMID
Alanyl aminopeptidase (cys-gly) | Cys-Gly + H2O => L-Cysteine + Glycine | cytosol | 3.4.13.18 | WP_092463295.1 | -
Cysteine Desulfhydrase | L-Cysteine + H2O => Hydrogen sulfide + Ammonium + Pyruvate | cytosol | 4.4.1.8 | WP_092463596.1 | -
Sulfate adenyltransferase | ATP + GTP + H2O + Sulfate => Adenosine 5'-phosphosulfate + GDP + Phosphate + Diphosphate | cytosol | 2.7.7.4 | WP_092463714.1 | -